A KEGG organism pathway
Organism: Parelusimicrobium proximum (Prokaryotes > Bacteria > Elusimicrobiota > Parelusimicrobium)
Projected from a reference pathway through KEGG orthologs, so not all of it need apply to this organism.
Only part of this genome's gene assignments is listed here.

Reactions
N-Formimino-L-glutamate <=> L-Glutamate. 5-Formiminotetrahydrofolate + L-Glutamate <=> Tetrahydrofolate + N-Formimino-L-glutamate (R02287, EC 2.1.2.5). Catalysed by glutamate formiminotransferase / 5-formyltetrahydrofolate cyclo-ligase: Dip518_000288.

The pathway described above: Histidine metabolism - Parelusimicrobium proximum
KEGG pathway pprx00340
Class: Metabolism > Amino acid metabolism
